Organism: Sitta europaea. Proteins placed by automatic annotation (unreviewed entries).

Member: galactosylceramidase (EC 3.2.1.46); glucosylceramidase (EC 3.2.1.45). Genes: Gba_0 (SITEUR_R06247, A0A7L1VIN8)
  a beta-D-galactosyl-(1<->1')-N-acylsphing-4-enine + H2O = D-galactose + an N-acylsphing-4-enine [RHEA:14297]
  a beta-D-glucosyl-(1<->1')-N-acylsphing-4-enine + cholesterol = cholesteryl 3-beta-D-glucoside + an N-acylsphing-4-enine [RHEA:58264]
  a beta-D-galactosyl-(1<->1')-N-acylsphing-4-enine + cholesterol = cholesteryl 3-beta-D-galactoside + an N-acylsphing-4-enine [RHEA:70235]
  a beta-D-glucosyl-(1<->1')-N-acylsphing-4-enine + H2O = an N-acylsphing-4-enine + D-glucose [RHEA:13269]
  cholesteryl 3-beta-D-glucoside + H2O = cholesterol + D-glucose [RHEA:11956]
  beta-D-glucosyl-N-(9Z-octadecenoyl)-sphing-4E-enine + cholesterol = N-(9Z-octadecenoyl)-sphing-4-enine + cholesteryl 3-beta-D-glucoside [RHEA:58324]
  1-(beta-D-galactosyl)-N-dodecanoylsphing-4-enine + cholesterol = cholesteryl 3-beta-D-galactoside + N-dodecanoylsphing-4-enine [RHEA:70255]
  a beta-D-xylosyl-(1<->1')-N-acylsphing-4-enine + cholesterol = cholesteryl 3-beta-D-xyloside + an N-acylsphing-4-enine [RHEA:70239]
  beta-D-glucosyl-N-octanoylsphing-4E-enine + cholesterol = N-octanoylsphing-4-enine + cholesteryl 3-beta-D-glucoside [RHEA:70303]
  beta-D-glucosyl-(1<->1')-N-(15Z-tetracosenoyl)-sphing-4-enine + cholesterol = N-(15Z-tetracosenoyl)-sphing-4-enine + cholesteryl 3-beta-D-glucoside [RHEA:70315]
  beta-D-glucosyl-(1<->1)-N-octadecanoylsphing-4-enine + cholesterol = cholesteryl 3-beta-D-glucoside + N-octadecanoylsphing-4-enine [RHEA:70311]
  beta-D-glucosyl-N-dodecanoylsphing-4-enine + cholesterol = N-dodecanoylsphing-4-enine + cholesteryl 3-beta-D-glucoside [RHEA:70307]
  beta-D-xylosyl-(1<->1')-N-(9Z-octadecenoyl)-sphing-4-enine + cholesterol = cholesteryl 3-beta-D-xyloside + N-(9Z-octadecenoyl)-sphing-4-enine [RHEA:70251]
Member: adrenodoxin-NADP(+) reductase (EC 1.18.1.6). Genes: Fdxr (SITEUR_R04461, A0A7L1VG89)
  2 reduced [adrenodoxin] + NADP(+) + H(+) = 2 oxidized [adrenodoxin] + NADPH [RHEA:42312]
Member: galactosylceramidase (EC 3.2.1.46); glucosylceramidase (EC 3.2.1.45). Genes: Gba_4 (SITEUR_R06251, A0A7L1VIV5)
  a beta-D-glucosyl-(1<->1')-N-acylsphing-4-enine + cholesterol = cholesteryl 3-beta-D-glucoside + an N-acylsphing-4-enine [RHEA:58264]
  1-(beta-D-galactosyl)-N-dodecanoylsphing-4-enine + cholesterol = cholesteryl 3-beta-D-galactoside + N-dodecanoylsphing-4-enine [RHEA:70255]
  a beta-D-galactosyl-(1<->1')-N-acylsphing-4-enine + cholesterol = cholesteryl 3-beta-D-galactoside + an N-acylsphing-4-enine [RHEA:70235]
  cholesteryl 3-beta-D-glucoside + H2O = cholesterol + D-glucose [RHEA:11956]
  beta-D-glucosyl-N-(9Z-octadecenoyl)-sphing-4E-enine + cholesterol = N-(9Z-octadecenoyl)-sphing-4-enine + cholesteryl 3-beta-D-glucoside [RHEA:58324]
  a beta-D-galactosyl-(1<->1')-N-acylsphing-4-enine + H2O = D-galactose + an N-acylsphing-4-enine [RHEA:14297]
  a beta-D-glucosyl-(1<->1')-N-acylsphing-4-enine + H2O = an N-acylsphing-4-enine + D-glucose [RHEA:13269]
  beta-D-xylosyl-(1<->1')-N-(9Z-octadecenoyl)-sphing-4-enine + cholesterol = cholesteryl 3-beta-D-xyloside + N-(9Z-octadecenoyl)-sphing-4-enine [RHEA:70251]
  beta-D-glucosyl-(1<->1)-N-octadecanoylsphing-4-enine + cholesterol = cholesteryl 3-beta-D-glucoside + N-octadecanoylsphing-4-enine [RHEA:70311]
  beta-D-glucosyl-N-dodecanoylsphing-4-enine + cholesterol = N-dodecanoylsphing-4-enine + cholesteryl 3-beta-D-glucoside [RHEA:70307]
  beta-D-glucosyl-N-octanoylsphing-4E-enine + cholesterol = N-octanoylsphing-4-enine + cholesteryl 3-beta-D-glucoside [RHEA:70303]
  beta-D-glucosyl-(1<->1')-N-(15Z-tetracosenoyl)-sphing-4-enine + cholesterol = N-(15Z-tetracosenoyl)-sphing-4-enine + cholesteryl 3-beta-D-glucoside [RHEA:70315]
  a beta-D-xylosyl-(1<->1')-N-acylsphing-4-enine + cholesterol = cholesteryl 3-beta-D-xyloside + an N-acylsphing-4-enine [RHEA:70239]
Member: glucosylceramidase (EC 3.2.1.45); galactosylceramidase (EC 3.2.1.46). Genes: Gba_1 (SITEUR_R06248, A0A7L1VIS1)
  beta-D-glucosyl-N-(9Z-octadecenoyl)-sphing-4E-enine + cholesterol = N-(9Z-octadecenoyl)-sphing-4-enine + cholesteryl 3-beta-D-glucoside [RHEA:58324]
  1-(beta-D-galactosyl)-N-dodecanoylsphing-4-enine + cholesterol = cholesteryl 3-beta-D-galactoside + N-dodecanoylsphing-4-enine [RHEA:70255]
  a beta-D-galactosyl-(1<->1')-N-acylsphing-4-enine + cholesterol = cholesteryl 3-beta-D-galactoside + an N-acylsphing-4-enine [RHEA:70235]
  a beta-D-glucosyl-(1<->1')-N-acylsphing-4-enine + cholesterol = cholesteryl 3-beta-D-glucoside + an N-acylsphing-4-enine [RHEA:58264]
  cholesteryl 3-beta-D-glucoside + H2O = cholesterol + D-glucose [RHEA:11956]
  a beta-D-glucosyl-(1<->1')-N-acylsphing-4-enine + H2O = an N-acylsphing-4-enine + D-glucose [RHEA:13269]
  a beta-D-galactosyl-(1<->1')-N-acylsphing-4-enine + H2O = D-galactose + an N-acylsphing-4-enine [RHEA:14297]
  beta-D-glucosyl-N-octanoylsphing-4E-enine + cholesterol = N-octanoylsphing-4-enine + cholesteryl 3-beta-D-glucoside [RHEA:70303]
  beta-D-glucosyl-(1<->1')-N-(15Z-tetracosenoyl)-sphing-4-enine + cholesterol = N-(15Z-tetracosenoyl)-sphing-4-enine + cholesteryl 3-beta-D-glucoside [RHEA:70315]
  beta-D-glucosyl-(1<->1)-N-octadecanoylsphing-4-enine + cholesterol = cholesteryl 3-beta-D-glucoside + N-octadecanoylsphing-4-enine [RHEA:70311]
  beta-D-xylosyl-(1<->1')-N-(9Z-octadecenoyl)-sphing-4-enine + cholesterol = cholesteryl 3-beta-D-xyloside + N-(9Z-octadecenoyl)-sphing-4-enine [RHEA:70251]
  a beta-D-xylosyl-(1<->1')-N-acylsphing-4-enine + cholesterol = cholesteryl 3-beta-D-xyloside + an N-acylsphing-4-enine [RHEA:70239]
  beta-D-glucosyl-N-dodecanoylsphing-4-enine + cholesterol = N-dodecanoylsphing-4-enine + cholesteryl 3-beta-D-glucoside [RHEA:70307]
Member: galactosylceramidase (EC 3.2.1.46); glucosylceramidase (EC 3.2.1.45). Genes: Gba_3 (SITEUR_R06250, A0A7L1VIU6)
  1-(beta-D-galactosyl)-N-dodecanoylsphing-4-enine + cholesterol = cholesteryl 3-beta-D-galactoside + N-dodecanoylsphing-4-enine [RHEA:70255]
  cholesteryl 3-beta-D-glucoside + H2O = cholesterol + D-glucose [RHEA:11956]
  a beta-D-galactosyl-(1<->1')-N-acylsphing-4-enine + H2O = D-galactose + an N-acylsphing-4-enine [RHEA:14297]
  a beta-D-glucosyl-(1<->1')-N-acylsphing-4-enine + H2O = an N-acylsphing-4-enine + D-glucose [RHEA:13269]
  a beta-D-glucosyl-(1<->1')-N-acylsphing-4-enine + cholesterol = cholesteryl 3-beta-D-glucoside + an N-acylsphing-4-enine [RHEA:58264]
  beta-D-glucosyl-N-(9Z-octadecenoyl)-sphing-4E-enine + cholesterol = N-(9Z-octadecenoyl)-sphing-4-enine + cholesteryl 3-beta-D-glucoside [RHEA:58324]
  a beta-D-galactosyl-(1<->1')-N-acylsphing-4-enine + cholesterol = cholesteryl 3-beta-D-galactoside + an N-acylsphing-4-enine [RHEA:70235]
  beta-D-xylosyl-(1<->1')-N-(9Z-octadecenoyl)-sphing-4-enine + cholesterol = cholesteryl 3-beta-D-xyloside + N-(9Z-octadecenoyl)-sphing-4-enine [RHEA:70251]
  beta-D-glucosyl-N-dodecanoylsphing-4-enine + cholesterol = N-dodecanoylsphing-4-enine + cholesteryl 3-beta-D-glucoside [RHEA:70307]
  a beta-D-xylosyl-(1<->1')-N-acylsphing-4-enine + cholesterol = cholesteryl 3-beta-D-xyloside + an N-acylsphing-4-enine [RHEA:70239]
  beta-D-glucosyl-(1<->1)-N-octadecanoylsphing-4-enine + cholesterol = cholesteryl 3-beta-D-glucoside + N-octadecanoylsphing-4-enine [RHEA:70311]
  beta-D-glucosyl-N-octanoylsphing-4E-enine + cholesterol = N-octanoylsphing-4-enine + cholesteryl 3-beta-D-glucoside [RHEA:70303]
  beta-D-glucosyl-(1<->1')-N-(15Z-tetracosenoyl)-sphing-4-enine + cholesterol = N-(15Z-tetracosenoyl)-sphing-4-enine + cholesteryl 3-beta-D-glucoside [RHEA:70315]
Member: galactosylceramidase (EC 3.2.1.46); glucosylceramidase (EC 3.2.1.45). Genes: Gba_2 (SITEUR_R06249, A0A7L1VIT6)
  1-(beta-D-galactosyl)-N-dodecanoylsphing-4-enine + cholesterol = cholesteryl 3-beta-D-galactoside + N-dodecanoylsphing-4-enine [RHEA:70255]
  beta-D-glucosyl-N-(9Z-octadecenoyl)-sphing-4E-enine + cholesterol = N-(9Z-octadecenoyl)-sphing-4-enine + cholesteryl 3-beta-D-glucoside [RHEA:58324]
  a beta-D-galactosyl-(1<->1')-N-acylsphing-4-enine + cholesterol = cholesteryl 3-beta-D-galactoside + an N-acylsphing-4-enine [RHEA:70235]
  a beta-D-galactosyl-(1<->1')-N-acylsphing-4-enine + H2O = D-galactose + an N-acylsphing-4-enine [RHEA:14297]
  cholesteryl 3-beta-D-glucoside + H2O = cholesterol + D-glucose [RHEA:11956]
  a beta-D-glucosyl-(1<->1')-N-acylsphing-4-enine + H2O = an N-acylsphing-4-enine + D-glucose [RHEA:13269]
  a beta-D-glucosyl-(1<->1')-N-acylsphing-4-enine + cholesterol = cholesteryl 3-beta-D-glucoside + an N-acylsphing-4-enine [RHEA:58264]
  beta-D-glucosyl-N-octanoylsphing-4E-enine + cholesterol = N-octanoylsphing-4-enine + cholesteryl 3-beta-D-glucoside [RHEA:70303]
  beta-D-glucosyl-(1<->1')-N-(15Z-tetracosenoyl)-sphing-4-enine + cholesterol = N-(15Z-tetracosenoyl)-sphing-4-enine + cholesteryl 3-beta-D-glucoside [RHEA:70315]
  a beta-D-xylosyl-(1<->1')-N-acylsphing-4-enine + cholesterol = cholesteryl 3-beta-D-xyloside + an N-acylsphing-4-enine [RHEA:70239]
  beta-D-xylosyl-(1<->1')-N-(9Z-octadecenoyl)-sphing-4-enine + cholesterol = cholesteryl 3-beta-D-xyloside + N-(9Z-octadecenoyl)-sphing-4-enine [RHEA:70251]
  beta-D-glucosyl-(1<->1)-N-octadecanoylsphing-4-enine + cholesterol = cholesteryl 3-beta-D-glucoside + N-octadecanoylsphing-4-enine [RHEA:70311]
  beta-D-glucosyl-N-dodecanoylsphing-4-enine + cholesterol = N-dodecanoylsphing-4-enine + cholesteryl 3-beta-D-glucoside [RHEA:70307]
Other members. Genes: Star (SITEUR_R01119, A0A7L1VKM9)

Pathway: cholesterol metabolism (steroid metabolism) in Sitta europaea.
